Triacylglycerol biosynthesis in Streptomyces klenkii

Class: Glycerolipid metabolism. Proteins placed by automatic annotation (unreviewed entries).

Member: diacylglycerol O-acyltransferase (EC 2.3.1.20). Genes: D7231_03235 (A0A3B0C1F1)
  an acyl-CoA + a 1,2-diacyl-sn-glycerol = a triacyl-sn-glycerol + CoA [RHEA:10868]
